L-threonine degradation via oxydo-reductase pathway in Sanguibacteroides justesenii

Class: Amino-acid degradation. Proteins placed by automatic annotation (unreviewed entries).

Sub-pathway: glycine from L-threonine
Step 2 of 2: glycine C-acetyltransferase (EC 2.3.1.29). Genes: kbl (BA92_06305, A0A0C3RE26)
  glycine + acetyl-CoA = (2S)-2-amino-3-oxobutanoate + CoA [RHEA:20736]
